Thiamine metabolism - Pomacea canaliculata (golden apple snail)
KEGG pathway pcan00730
Organism: Pomacea canaliculata (golden apple snail) (Eukaryotes > Animals > other Protostomes > Mollusks)
Derived from the reference map by orthology, which does not show that the pathway is active here.
Class: Metabolism > Metabolism of cofactors and vitamins

Reactions
  Thiamin monophosphate => Thiamine. Thiamin monophosphate + H2O <=> Thiamine + Orthophosphate (R02135, EC 3.1.3.1, 3.1.3.2). Catalysed by alkaline phosphatase: 112560047, 112560048, 112560557, 112558268, 112558269, 112555578; low molecular weight phosphotyrosine protein phosphatase: 112559754.
  Thiamine => Thiamin diphosphate. ATP + Thiamine <=> AMP + Thiamin diphosphate (R00619, EC 2.7.6.2). Catalysed by thiamine pyrophosphokinase: 112556175.
  Thiamin diphosphate => Thiamin monophosphate. Thiamin diphosphate + H2O <=> Thiamin monophosphate + Orthophosphate (R00615, EC 3.6.1.15). Catalysed by nucleoside-triphosphatase: 112562739.
  Thiamin triphosphate => Thiamin diphosphate. Thiamin triphosphate + H2O <=> Thiamin diphosphate + Orthophosphate (R00618, EC 3.6.1.28). Catalysed by thiamine-triphosphatase: 112577409.
  Thiamin diphosphate => Thiamin triphosphate. Thiamin diphosphate + ADP <=> Thiamin triphosphate + AMP (R11319, EC 2.7.4.3). Catalysed by adenylate kinase: 112561050, 112570728, 112575194.
  [Enzyme]-cysteine + L-Cysteine => [Enzyme]-S-sulfanylcysteine. [Enzyme]-cysteine + L-Cysteine <=> [Enzyme]-S-sulfanylcysteine + L-Alanine (R07460, EC 2.8.1.7). Catalysed by cysteine desulfurase: 112553466.
